# Lipid metabolism > phytosterol biosynthesis > plant sterol pathway > sterol delta7 reductase

Organism: Setaria viridis
Source: MapMan bin assignment (PLAZA 5.0)

Genes assigned to this bin (1):
- LOC117850656 (7-dehydrocholesterol reductase)

Identifier: 5.5.1.6
Parent bin: Lipid metabolism > phytosterol biosynthesis > plant sterol pathway
